Aliivibrio_sp__A16_bc60__testmultiplegenomes_RAST_fbamodel_SEED_model (TheMEMOLab/SalmonMicrobialGenomeAtlas_SMGA): Starch and sucrose metabolism
Organism: Aliivibrio sp.
8 reactions and 6 genes.
The model file names no subsystems; reactions are grouped by the subsystem or pathway that their identifiers have in BiGG, VMH, KEGG or MetaCyc, so a group may be only a fragment of its pathway.

- ATP + Glucose-1-phosphate => PPi + ADPglucose in the cytosol_0. ATP alpha D glucose 1 phosphate adenylyltransferase (EC 2.7.7.27), encoded by Aliivibrio_sp._A16_bc60__testmultiplegenomes.RAST.CDS.3460.
- Phosphate + TRHL <=> D-Glucose + beta-D-Glucose 1-phosphate in the cytosol_0. alpha,alpha-Trehalose:orthophosphate beta-D-glucosyltransferase (EC 2.4.1.64), encoded by Aliivibrio_sp._A16_bc60__testmultiplegenomes.RAST.CDS.3507 and Aliivibrio_sp._A16_bc60__testmultiplegenomes.RAST.CDS.3507.
- Maltose + Maltotetraose <=> D-Glucose + Maltopentaose in the cytosol_0. Amylomaltase (maltotetraose) (EC 2.4.1.25, 2.4.1.8, 3.2.1.20), encoded by Aliivibrio_sp._A16_bc60__testmultiplegenomes.RAST.CDS.3457.
- Phosphate + Maltose <=> D-Glucose + beta-D-Glucose 1-phosphate in the cytosol_0. Maltose phosphate 1 beta D glucosyltransferase (EC 2.4.1.8), encoded by Aliivibrio_sp._A16_bc60__testmultiplegenomes.RAST.CDS.3507 or Aliivibrio_sp._A16_bc60__testmultiplegenomes.RAST.CDS.3456.
- Maltose + Maltopentaose <=> D-Glucose + Maltohexaose in the cytosol_0. Amylomaltase (maltopentaose) (EC 2.4.1.25, 2.4.1.8, 3.2.1.20), encoded by Aliivibrio_sp._A16_bc60__testmultiplegenomes.RAST.CDS.3457.
- H2O + Trehalose 6-phosphate <=> D-Glucose + D-glucose-6-phosphate in the cytosol_0. alpha,alpha-Trehalose-6-phosphate phosphoglucohydrolase (EC 3.2.1.122, 3.2.1.93), encoded by Aliivibrio_sp._A16_bc60__testmultiplegenomes.RAST.CDS.3727.
- Maltose + Amylotriose <=> D-Glucose + Maltotetraose in the cytosol_0. Amylomaltase (maltotriose) (EC 2.4.1.25, 2.4.1.8, 3.2.1.20), encoded by Aliivibrio_sp._A16_bc60__testmultiplegenomes.RAST.CDS.3457.
- beta-D-Glucose 1-phosphate <=> beta-D-Glucose 6-phosphate in the cytosol_0. beta-D-Glucose 1-phosphate 1,6-phosphomutase (EC 5.4.2.6), encoded by Aliivibrio_sp._A16_bc60__testmultiplegenomes.RAST.CDS.3508.

Genes: Aliivibrio_sp._A16_bc60__testmultiplegenomes.RAST.CDS.3457, Aliivibrio_sp._A16_bc60__testmultiplegenomes.RAST.CDS.3460, Aliivibrio_sp._A16_bc60__testmultiplegenomes.RAST.CDS.3507, Aliivibrio_sp._A16_bc60__testmultiplegenomes.RAST.CDS.3456, Aliivibrio_sp._A16_bc60__testmultiplegenomes.RAST.CDS.3508, Aliivibrio_sp._A16_bc60__testmultiplegenomes.RAST.CDS.3727